A KEGG organism pathway
Organism: Kibdelosporangium phytohabitans (Prokaryotes > Bacteria > Actinomycetota > Kibdelosporangium)
The steps and any description are KEGG's general ones. This genome's genes are matched to them by orthology.

Reaction sequence 1:
1) Pyruvate => (S)-2-Acetolactate. (S)-2-Acetolactate + CO2 <=> 2 Pyruvate (R00226, EC 2.2.1.6). Catalysed by acetolactate synthase I/II/III large subunit: AOZ06_12380, AOZ06_24855, AOZ06_36605, AOZ06_39940, AOZ06_45345; acetolactate synthase I/III small subunit: AOZ06_45340.
2) (S)-2-Acetolactate <=> 3-Hydroxy-3-methyl-2-oxobutanoic acid (R05071, EC 1.1.1.86). Catalysed by ketol-acid reductoisomerase: AOZ06_45335.
3) 3-Hydroxy-3-methyl-2-oxobutanoic acid <=> (R)-2,3-Dihydroxy-3-methylbutanoate. (R)-2,3-Dihydroxy-3-methylbutanoate + NADP+ <=> 3-Hydroxy-3-methyl-2-oxobutanoic acid + NADPH + H+ (R04440, EC 1.1.1.86). Catalysed by ketol-acid reductoisomerase: AOZ06_45335.
Alternative to steps 2-3: (S)-2-Acetolactate => (R)-2,3-Dihydroxy-3-methylbutanoate. (R)-2,3-Dihydroxy-3-methylbutanoate + NADP+ <=> (S)-2-Acetolactate + NADPH + H+ (R04439, EC 1.1.1.86). Catalysed by ketol-acid reductoisomerase: AOZ06_45335.
4) (R)-2,3-Dihydroxy-3-methylbutanoate => 3-Methyl-2-oxobutanoic acid. (R)-2,3-Dihydroxy-3-methylbutanoate <=> 3-Methyl-2-oxobutanoic acid + H2O (R04441, EC 4.2.1.9). Catalysed by dihydroxy-acid dehydratase: AOZ06_15630, AOZ06_45355.
5) 3-Methyl-2-oxobutanoic acid => L-Valine. L-Valine + 2-Oxoglutarate <=> 3-Methyl-2-oxobutanoic acid + L-Glutamate (R01214, EC 2.6.1.42). Catalysed by branched-chain amino acid aminotransferase: AOZ06_13390.
6) New starting compound: 2-Oxobutanoate => (S)-2-Aceto-2-hydroxybutanoate. Pyruvate + 2-Oxobutanoate <=> (S)-2-Aceto-2-hydroxybutanoate + CO2 (R08648, EC 2.2.1.6). Catalysed by acetolactate synthase I/II/III large subunit: AOZ06_12380, AOZ06_24855, AOZ06_36605, AOZ06_39940, AOZ06_45345; acetolactate synthase I/III small subunit: AOZ06_45340.
7) (S)-2-Aceto-2-hydroxybutanoate <=> (R)-3-Hydroxy-3-methyl-2-oxopentanoate (R05069, EC 1.1.1.86). Catalysed by ketol-acid reductoisomerase: AOZ06_45335.
8) (R)-3-Hydroxy-3-methyl-2-oxopentanoate <=> (R)-2,3-Dihydroxy-3-methylpentanoate. (R)-2,3-Dihydroxy-3-methylpentanoate + NADP+ <=> (R)-3-Hydroxy-3-methyl-2-oxopentanoate + NADPH + H+ (R05068, EC 1.1.1.86). Catalysed by ketol-acid reductoisomerase: AOZ06_45335.
9) (R)-2,3-Dihydroxy-3-methylpentanoate => (S)-3-Methyl-2-oxopentanoic acid. (R)-2,3-Dihydroxy-3-methylpentanoate <=> (S)-3-Methyl-2-oxopentanoic acid + H2O (R05070, EC 4.2.1.9). Catalysed by dihydroxy-acid dehydratase: AOZ06_15630, AOZ06_45355.
10) (S)-3-Methyl-2-oxopentanoic acid => L-Isoleucine. L-Isoleucine + 2-Oxoglutarate <=> (S)-3-Methyl-2-oxopentanoic acid + L-Glutamate (R02199, EC 2.6.1.42). Catalysed by branched-chain amino acid aminotransferase: AOZ06_13390.

Reaction sequence 2:
1) 3-Methyl-2-oxobutanoic acid + Acetyl-CoA => alpha-Isopropylmalate. alpha-Isopropylmalate + CoA <=> Acetyl-CoA + 3-Methyl-2-oxobutanoic acid + H2O (R01213, EC 2.3.3.13). Catalysed by 2-isopropylmalate synthase: AOZ06_01330, AOZ06_45310.
2) alpha-Isopropylmalate <=> (2R,3S)-3-Isopropylmalate. alpha-Isopropylmalate <=> 2-Isopropylmaleate + H2O (R03968, EC 4.2.1.33). Catalysed by 3-isopropylmalate/(R)-2-methylmalate dehydratase large subunit: AOZ06_45250; 3-isopropylmalate/(R)-2-methylmalate dehydratase small subunit: AOZ06_45245. Then: (2R,3S)-3-Isopropylmalate <=> 2-Isopropylmaleate + H2O (R04001, EC 4.2.1.33). Catalysed by 3-isopropylmalate/(R)-2-methylmalate dehydratase large subunit: AOZ06_45250; 3-isopropylmalate/(R)-2-methylmalate dehydratase small subunit: AOZ06_45245.
3) (2R,3S)-3-Isopropylmalate => 4-Methyl-2-oxopentanoate. (2R,3S)-3-Isopropylmalate + NAD+ <=> (2S)-2-Isopropyl-3-oxosuccinate + NADH + H+ (R04426, EC 1.1.1.85). Catalysed by 3-isopropylmalate dehydrogenase: AOZ06_45315. Then: 4-Methyl-2-oxopentanoate + CO2 <=> (2S)-2-Isopropyl-3-oxosuccinate (R01652). Non-enzymatic.

Reaction sequence 3 (genes listed for only part of it):
1) Pyruvate => (R)-2-Methylmalate. Reaction R07399. No gene is listed for this step.
2) (R)-2-Methylmalate => 2-Methylmaleate. (R)-2-Methylmalate <=> 2-Methylmaleate + H2O (R03896, EC 4.2.1.35). Catalysed by 3-isopropylmalate/(R)-2-methylmalate dehydratase large subunit: AOZ06_45250; 3-isopropylmalate/(R)-2-methylmalate dehydratase small subunit: AOZ06_45245.
3) 2-Methylmaleate => D-erythro-3-Methylmalate. 2-Methylmaleate + H2O <=> D-erythro-3-Methylmalate (R03898, EC 4.2.1.35). Catalysed by 3-isopropylmalate/(R)-2-methylmalate dehydratase large subunit: AOZ06_45250; 3-isopropylmalate/(R)-2-methylmalate dehydratase small subunit: AOZ06_45245.
4) D-erythro-3-Methylmalate => 2-Oxobutanoate. 2-Oxobutanoate + CO2 + NADH + H+ <=> D-erythro-3-Methylmalate + NAD+ (R00994, EC 1.1.1.85). Catalysed by 3-isopropylmalate dehydrogenase: AOZ06_45315.

Further reactions:
L-Threonine => 2-Oxobutanoate. L-Threonine <=> 2-Oxobutanoate + Ammonia (R00996, EC 4.3.1.19). Catalysed by threonine dehydratase: AOZ06_02590, AOZ06_19460, AOZ06_19600, AOZ06_24155, AOZ06_38230, AOZ06_48700.
L-Leucine <=> 4-Methyl-2-oxopentanoate. L-Leucine + 2-Oxoglutarate <=> 4-Methyl-2-oxopentanoate + L-Glutamate (R01090, EC 2.6.1.42). Catalysed by branched-chain amino acid aminotransferase: AOZ06_13390.

Compounds on the reference map, across all species:
Pyruvate; Acetyl-CoA; 2-Oxobutanoate; L-Leucine; 3-Methyl-2-oxobutanoic acid; L-Valine; L-Threonine; 4-Methyl-2-oxopentanoate; L-Isoleucine; (S)-3-Methyl-2-oxopentanoic acid; 2-Methylmaleate; alpha-Isopropylmalate; (R)-2-Methylmalate; 2-Isopropylmaleate; 3-Hydroxy-3-methyl-2-oxobutanoic acid; (2S)-2-Isopropyl-3-oxosuccinate; (R)-2,3-Dihydroxy-3-methylbutanoate; (2R,3S)-3-Isopropylmalate; (S)-2-Aceto-2-hydroxybutanoate; (R)-2,3-Dihydroxy-3-methylpentanoate; (S)-2-Acetolactate; D-erythro-3-Methylmalate; (R)-3-Hydroxy-3-methyl-2-oxopentanoate

This pathway is Valine, leucine and isoleucine biosynthesis - Kibdelosporangium phytohabitans.
KEGG pathway kphy00290
Class: Metabolism > Amino acid metabolism

Modules complete in this genome:
Valine/isoleucine biosynthesis, pyruvate => valine / 2-oxobutanoate => isoleucine (M00019)
Isoleucine biosynthesis, threonine => 2-oxobutanoate => isoleucine (M00570)
Leucine biosynthesis, 2-oxoisovalerate => 2-oxoisocaproate (M00432)

Related pathways:
Glycine, serine and threonine metabolism; Valine, leucine and isoleucine degradation; Pyruvate metabolism
